Pyridoxal phosphate biosynthesis in Bisgaardia hudsonensis M327992

Genome GCF_013377195.1 (Gammaproteobacteria); 5 of 8 orthologous groups present.

- PdxB, 4-phosphoerythronate dehydrogenase (COG1052; EC 1.1.1.290): A6A11_RS06360 (WP_132022427.1, 314 aa)
  4-phospho-D-erythronate + NAD(+) = (R)-3-hydroxy-2-oxo-4-phosphooxybutanoate + NADH + H(+)
- dxs, Deoxyxylulose-5-phosphate synthase (COG1154; EC 2.2.1.7): A6A11_RS05200 (WP_132022931.1, 615 aa)
  D-glyceraldehyde 3-phosphate + pyruvate + H(+) = 1-deoxy-D-xylulose 5-phosphate + CO2
- pdxK, Pyridoxal/pyridoxine/pyridoxamine kinase (COG2240; EC 2.7.1.35): A6A11_RS04805 (WP_132023067.1, 286 aa)
  pyridoxal + ATP = pyridoxal 5'-phosphate + ADP + H(+)
- SNZ1, Pyridoxal 5'-phosphate synthase subunit PdxS (COG0214; EC 4.3.3.6): A6A11_RS00015 (WP_132024729.1, 295 aa)
  aldehydo-D-ribose 5-phosphate + D-glyceraldehyde 3-phosphate + L-glutamine = pyridoxal 5'-phosphate + L-glutamate + phosphate + 3 H2O + H(+)
- SNZ2, Pyridoxal 5'-phosphate synthase subunit PdxT (glutamine amidotransferase) (COG0311; EC 4.3.3.6): A6A11_RS00020 (WP_132024731.1, 193 aa)
  aldehydo-D-ribose 5-phosphate + D-glyceraldehyde 3-phosphate + L-glutamine = pyridoxal 5'-phosphate + L-glutamate + phosphate + 3 H2O + H(+)
Not found in this genome: pdxA (COG1995), pdxJ (COG0854), pdxH (COG0259)
